One subsystem of EMBL GEMs Thiothrix eikelboomii ATCC 49788, a genome-scale metabolic model of Thiothrix eikelboomii ATCC 49788: 123 reactions and 116 genes.
The model file names no subsystems; reactions are grouped by the subsystem or pathway that their identifiers have in BiGG, VMH, KEGG or MetaCyc, so a group may be only a fragment of its pathway.

1. Acyl-carrier protein synthase, EC 2.7.8.7
   Apoprotein + CoA -> Acyl carrier protein + H+ + Adenosine 3',5'-bisphosphate  (cytosol)
   Genes: WP_078921406.1

2. 4-amino-4-deoxychorismate synthase, EC 2.6.1.85
   Chorismate + L-Glutamine -> 4-amino-4-deoxychorismate + L-Glutamate  (cytosol)
   Genes: WP_078923524.1

3. 4-aminobenzoate synthase, EC 4.1.3.38
   4-amino-4-deoxychorismate -> 4-Aminobenzoate + H+ + Pyruvate  (cytosol)
   Genes: WP_078921297.1 or WP_078923524.1

4. Dihydropteroate synthase, EC 2.5.1.15
   4-Aminobenzoate + 6-hydroxymethyl-dihydropterin pyrophosphate -> Dihydropteroate + Diphosphate  (cytosol)
   Genes: WP_078920988.1

5. Dihydrofolate synthase, EC 6.3.2.17
   ATP + Dihydropteroate + L-Glutamate -> ADP + 7,8-Dihydrofolate + H+ + Phosphate  (cytosol)
   Genes: WP_078922494.1

6. Dihydrofolate reductase, EC 1.5.1.3
   7,8-Dihydrofolate + H+ + NADPH <-> NADP+ + 5,6,7,8-Tetrahydrofolate  (cytosol)
   Genes: WP_078923814.1

7. 1-deoxy-D-xylulose 5-phosphate synthase, EC 2.2.1.7
   Glyceraldehyde 3-phosphate + H+ + Pyruvate -> CO2 + 1-deoxy-D-xylulose 5-phosphate  (cytosol)
   Genes: WP_078923900.1

8. 1-deoxy-D-xylulose reductoisomerase, EC 1.1.1.267
   1-deoxy-D-xylulose 5-phosphate + H+ + NADPH -> 2-C-methyl-D-erythritol 4-phosphate + NADP+  (cytosol)
   Genes: WP_078922698.1

9. 2-C-methyl-D-erythritol 4-phosphate cytidylyltransferase, EC 2.7.7.60
   2-C-methyl-D-erythritol 4-phosphate + CTP + H+ -> 4-(cytidine 5'-diphospho)-2-C-methyl-D-erythritol + Diphosphate  (cytosol)
   Genes: WP_078923797.1

10. 4-(cytidine 5'-diphospho)-2-C-methyl-D-erythritol kinase, EC 2.7.1.148
   4-(cytidine 5'-diphospho)-2-C-methyl-D-erythritol + ATP -> 2-phospho-4-(cytidine 5'-diphospho)-2-C-methyl-D-erythritol + ADP + H+  (cytosol)
   Genes: WP_078923830.1

11. 2-C-methyl-D-erythritol 2,4-cyclodiphosphate synthase, EC 4.6.1.12
   2-phospho-4-(cytidine 5'-diphospho)-2-C-methyl-D-erythritol -> 2-C-methyl-D-erythritol 2,4-cyclodiphosphate + CMP  (cytosol)
   Genes: WP_078923798.1

12. 2C-methyl-D-erythritol 2,4 cyclodiphosphate dehydratase
   2-C-methyl-D-erythritol 2,4-cyclodiphosphate + NADH -> 1-hydroxy-2-methyl-2-(E)-butenyl 4-diphosphate + H2O + NAD+  (cytosol)
   Genes: WP_078921265.1

13. 1-hydroxy-2-methyl-2-(E)-butenyl 4-diphosphate reductase (dmpp), EC 1.17.1.2
   H+ + 1-hydroxy-2-methyl-2-(E)-butenyl 4-diphosphate + NADH -> Dimethylallyl diphosphate + H2O + NAD+  (cytosol)
   Genes: WP_078921280.1 or WP_078922032.1

14. Dimethylallyltranstransferase, EC 2.5.1.1
   Dimethylallyl diphosphate + Isopentenyl diphosphate -> Geranyl diphosphate + Diphosphate  (cytosol)
   Genes: WP_078923941.1

15. Geranyltranstransferase, EC 2.5.1.10
   Geranyl diphosphate + Isopentenyl diphosphate -> Farnesyl diphosphate + Diphosphate  (cytosol)
   Genes: WP_078923941.1

16. Octaprenyl pyrophosphate synthase, EC 2.5.1.90
   Farnesyl diphosphate + 5 Isopentenyl diphosphate -> All-trans-Octaprenyl diphosphate + 5 Diphosphate  (cytosol)
   Genes: WP_078921075.1

17. 1,4-dihydroxy-2-naphthoate octaprenyltransferase, EC 2.5.1.74
   1,4-Dihydroxy-2-naphthoate + H+ + All-trans-Octaprenyl diphosphate -> 2-Demethylmenaquinol 8 + CO2 + Diphosphate  (cytosol)
   Genes: WP_078920874.1

18. S-adenosylmethione:2-demthylmenaquinole methyltransferase (menaquinone 8), EC 2.1.1.163
   2-Demethylmenaquinol 8 + S-Adenosyl-L-methionine -> S-Adenosyl-L-homocysteine + H+ + Menaquinol 8  (cytosol)
   Genes: WP_078922968.1

19. Hydroxybenzoate octaprenyltransferase, EC 2.5.1.39
   4-Hydroxybenzoate + All-trans-Octaprenyl diphosphate -> 3-Octaprenyl-4-hydroxybenzoate + Diphosphate  (cytosol)
   Genes: WP_078922459.1

20. Octaprenyl-hydroxybenzoate decarboxylase, EC 4.1.1.98
   3-Octaprenyl-4-hydroxybenzoate + H+ -> 2-Octaprenylphenol + CO2  (cytosol)
   Genes: WP_078920875.1

21. 2-Octaprenylphenol hydroxylase
   2-Octaprenylphenol + 0.5 O2 -> 2-Octaprenyl-6-hydroxyphenol  (cytosol)
   Genes: WP_078922054.1

22. Undecaprenyl diphosphate synthase, EC 2.5.1, 2.5.1.31, 2.5.1.
   Farnesyl diphosphate + 8 Isopentenyl diphosphate -> 8 Diphosphate + Undecaprenyl diphosphate  (cytosol)
   Genes: WP_078922700.1

23. 1-hydroxy-2-methyl-2-(E)-butenyl 4-diphosphate reductase (ipdp), EC 1.17.1.2
   H+ + 1-hydroxy-2-methyl-2-(E)-butenyl 4-diphosphate + NADH -> H2O + Isopentenyl diphosphate + NAD+  (cytosol)
   Genes: WP_078921280.1 or WP_078922032.1

24. Pyridoxine 5'-phosphate synthase
   1-deoxy-D-xylulose 5-phosphate + NAD+ + O-Phospho-4-hydroxy-L-threonine -> CO2 + H+ + 2 H2O + NADH + Pyridoxine 5'-phosphate + Phosphate  (cytosol)
   Genes: WP_078921456.1 and WP_078922279.1

25. Pyridoxine 5'-phosphate oxidase, EC 1.4.3.5
   O2 + Pyridoxine 5'-phosphate -> Hydrogen peroxide + Pyridoxal 5'-phosphate  (cytosol)
   Genes: WP_078923258.1 or WP_078923260.1

26. D-alanine transaminase
   D-Alanine + Pyridoxal 5'-phosphate -> Pyridoxamine 5'-phosphate + Pyruvate  (cytosol)
   Genes: WP_078921749.1 or WP_078923623.1 or (WP_078921749.1 and WP_078923623.1)

27. Pyridoxamine 5'-phosphate oxidase, EC 1.4.3.5
   H2O + O2 + Pyridoxamine 5'-phosphate -> Hydrogen peroxide + Ammonium + Pyridoxal 5'-phosphate  (cytosol)
   Genes: WP_078923258.1 or WP_078923260.1

28. Alanine transaminase
   L-Alanine + Pyridoxal 5'-phosphate -> Pyridoxamine 5'-phosphate + Pyruvate  (cytosol)
   Genes: WP_078921749.1 or WP_078923623.1 or (WP_078921749.1 and WP_078923623.1)

29. Thiazole phosphate synthesis
   ATP + L-Cysteine + 1-deoxy-D-xylulose 5-phosphate + L-Tyrosine -> 4-Methyl-5-(2-phosphoethyl)-thiazole + L-Alanine + AMP + CO2 + H+ + H2O + Diphosphate + 4-Hydroxy-benzyl alcohol  (cytosol)
   Genes: WP_078923450.1 or WP_078923628.1

30. Thiamine-phosphate diphosphorylase, EC 2.5.1.3
   2-Methyl-4-amino-5-hydroxymethylpyrimidine diphosphate + 4-Methyl-5-(2-phosphoethyl)-thiazole + H+ -> Diphosphate + Thiamin monophosphate  (cytosol)

31. Thiamine-phosphate kinase, EC 2.7.4.16
   ATP + Thiamin monophosphate -> ADP + Thiamine diphosphate  (cytosol)
   Genes: WP_078923628.1

32. Thiamin pyrophosphatase, EC 3.6.1.15
   H2O + Thiamine diphosphate -> H+ + Phosphate + Thiamin monophosphate  (cytosol)
   Genes: WP_078921288.1

33. Gamma-glutamylcysteine synthetase, EC 6.3.2.2
   ATP + L-Cysteine + L-Glutamate -> ADP + Gamma-L-Glutamyl-L-cysteine + H+ + Phosphate  (cytosol)
   Genes: WP_078920811.1

34. Glutathione synthetase, EC 6.3.2.3
   ATP + Gamma-L-Glutamyl-L-cysteine + Glycine -> ADP + Reduced glutathione + H+ + Phosphate  (cytosol)
   Genes: WP_078921082.1

35. Formaldehyde glutathione ligase (spontaneous), EC 4.4.1.22
   Formaldehyde + Reduced glutathione <-> Hydroxymethylglutathione  (cytosol)
   Genes: none (spontaneous)

36. Formaldehyde dehydrogenase, EC 1.1.1, 1.1.1.284
   Hydroxymethylglutathione + NAD+ <-> S-Formylglutathione + H+ + NADH  (cytosol)
   Genes: WP_078923681.1

37. S-Formylglutathione hydralase, EC 3.1.2.12
   S-Formylglutathione + H2O -> Formate + Reduced glutathione + H+  (cytosol)
   Genes: WP_078923680.1

38. Glutathione oxidoreductase, EC 1.8.1.7
   Oxidized glutathione + H+ + NADPH <-> 2 Reduced glutathione + NADP+  (cytosol)
   Genes: WP_078921931.1

39. Glutamyl-tRNA synthetase, EC 6.1.1.24
   ATP + L-Glutamate + TRNA (Glu) -> AMP + L-Glutamyl-tRNA(Glu) + Diphosphate  (cytosol)
   Genes: WP_078922791.1 or WP_078923799.1

40. Glutamyl-tRNA reductase, EC 1.2.1.70
   L-Glutamyl-tRNA(Glu) + H+ + NADPH -> L-Glutamate 1-semialdehyde + NADP+ + TRNA (Glu)  (cytosol)
   Genes: WP_078923827.1

41. Glutamate-1-semialdehyde aminotransferase, EC 5.4.3.8
   L-Glutamate 1-semialdehyde <-> 5-Amino-4-oxopentanoate  (cytosol)
   Genes: WP_078920806.1 or WP_078921126.1

42. Porphobilinogen synthase, EC 4.2.1.24
   2 5-Amino-4-oxopentanoate -> H+ + 2 H2O + Porphobilinogen  (cytosol)
   Genes: WP_078923662.1

43. Hydroxymethylbilane synthase, EC 4.3.1.8
   H2O + 4 Porphobilinogen -> Hydroxymethylbilane + 4 Ammonium  (cytosol)
   Genes: WP_078922453.1

44. Uroporphyrinogen-III synthase, EC 4.2.1.75
   Hydroxymethylbilane -> H2O + Uroporphyrinogen III  (cytosol)
   Genes: WP_078922454.1

45. Uroporphyrinogen methyltransferase, EC 2.1.1.107
   2 S-Adenosyl-L-methionine + Uroporphyrinogen III -> 2 S-Adenosyl-L-homocysteine + Dihydrosirohydrochlorin + H+  (cytosol)
   Genes: WP_078922455.1 or WP_078924250.1

46. Sirohydrochlorin dehydrogenase (NAD), EC 1.3.1.76
   Dihydrosirohydrochlorin + NAD+ -> H+ + NADH + Sirohydrochlorin  (cytosol)
   Genes: WP_078924250.1

47. Sirohydrochlorin ferrochelatase, EC 4.99.1.4
   Fe2+ + Sirohydrochlorin -> 3 H+ + Siroheme  (cytosol)
   Genes: WP_078924250.1

48. Uroporphyrinogen decarboxylase (uroporphyrinogen III), EC 4.1.1.37
   4 H+ + Uroporphyrinogen III -> 4 CO2 + Coproporphyrinogen III  (cytosol)
   Genes: WP_078924017.1

49. Coproporphyrinogen oxidase (O2 required), EC 1.3.3.3
   Coproporphyrinogen III + 2 H+ + O2 -> 2 CO2 + 2 H2O + Protoporphyrinogen IX  (cytosol)
   Genes: WP_078923455.1

50. Protoporphyrinogen oxidase (aerobic), EC 1.3.3.4
   1.5 O2 + Protoporphyrinogen IX -> 3 H2O + Protoporphyrin  (cytosol)
   Genes: WP_078920660.1 or WP_078923825.1

51. Ferrochelatase, EC 4.99.1.1
   Fe2+ + Protoporphyrin -> 2 H+ + Protoheme  (cytosol)
   Genes: WP_078921961.1

52. Oxygen Independent coproporphyrinogen-III oxidase, EC 1.3.99.22
   2 S-Adenosyl-L-methionine + Coproporphyrinogen III -> 2 CO2 + 2 5'-Deoxyadenosine + 2 L-Methionine + Protoporphyrinogen IX  (cytosol)
   Genes: WP_078920551.1 or WP_078923394.1 or WP_078923757.1

53. 5'-deoxyadenosine nuclosidase
   5'-Deoxyadenosine + H2O -> 5'-deoxyribose + Adenine  (cytosol)

54. O-Phospho-4-hydroxy-L-threonine:2-oxoglutarate aminotransferase, EC 2.6.1.52
   L-Glutamate + 2-Oxo-3-hydroxy-4-phosphobutanoate <-> 2-Oxoglutarate + O-Phospho-4-hydroxy-L-threonine  (cytosol)
   Genes: WP_078923135.1

55. S-adenosylmethione:2-demethylmenaquinone methyltransferase
   2-Demethylmenaquinone 8 + S-Adenosyl-L-methionine -> S-Adenosyl-L-homocysteine + H+ + Menaquinone 8  (cytosol)
   Genes: WP_078920953.1 or WP_078922968.1 or WP_078923975.1

56. L-aspartate oxidase
   L-Aspartate + Menaquinone 8 -> H+ + Iminoaspartate + Menaquinol 8  (cytosol)
   Genes: WP_078921100.1

57. Quinolinate synthase, EC 2.5.1.72
   Dihydroxyacetone phosphate + Iminoaspartate -> 2 H2O + Phosphate + Quinolinate  (cytosol)
   Genes: WP_078923449.1

58. Nicotinate-nucleotide diphosphorylase (carboxylating), EC 2.4.2.19
   2 H+ + 5-Phospho-alpha-D-ribose 1-diphosphate + Quinolinate -> CO2 + Nicotinate D-ribonucleotide + Diphosphate  (cytosol)
   Genes: WP_078920544.1

59. 5-amino-6-(5-phosphoribosylamino)uracil reductase, EC 1.1.1.193
   5-Amino-6-(5'-phosphoribosylamino)uracil + H+ + NADPH -> 5-Amino-6-(5'-phosphoribitylamino)uracil + NADP+  (cytosol)
   Genes: WP_078923621.1

60. Pyrimidine phosphatase, EC 3.1.3.-
   5-Amino-6-(5'-phosphoribitylamino)uracil + H2O -> 4-(1-D-Ribitylamino)-5-aminouracil + Phosphate  (cytosol)
   Genes: WP_078922767.1

61. Riboflavin synthase, EC 2.5.1.78
   4-(1-D-Ribitylamino)-5-aminouracil + 3,4-dihydroxy-2-butanone 4-phosphate -> 6,7-Dimethyl-8-(1-D-ribityl)lumazine + 2 H2O + Phosphate  (cytosol)
   Genes: WP_078921718.1

62. Riboflavin synthase, EC 2.5.1.9
   2 6,7-Dimethyl-8-(1-D-ribityl)lumazine -> 4-(1-D-Ribitylamino)-5-aminouracil + Riboflavin  (cytosol)
   Genes: WP_078923620.1

63. Riboflavin kinase, EC 2.7.1.26
   ATP + Riboflavin -> ADP + FMN + H+  (cytosol)
   Genes: WP_078923430.1

64. FMN adenylyltransferase, EC 2.7.7.2
   ATP + FMN + H+ -> FAD + Diphosphate  (cytosol)
   Genes: WP_078923430.1

65. FMN reductase, EC 1.5.1.42
   FMN + H+ + NADH -> Reduced FMN + NAD+  (cytosol)
   Genes: WP_078921447.1 or WP_078921926.1

66. FMN reductase, EC 1.5.1.39
   FMN + H+ + NADPH -> Reduced FMN + NADP+  (cytosol)
   Genes: WP_078921447.1

67. Aspartate 1-decarboxylase, EC 4.1.1.15
   L-Aspartate + H+ -> Beta-Alanine + CO2  (cytosol)
   Genes: WP_078921884.1 or WP_078924137.1

68. Pantothenate synthase, EC 6.3.2.1
   Beta-Alanine + ATP + (R)-Pantoate -> AMP + H+ + (R)-Pantothenate + Diphosphate  (cytosol)
   Genes: WP_078921757.1

69. Pantothenate kinase, EC 2.7.1.33
   ATP + (R)-Pantothenate -> D-4'-Phosphopantothenate + ADP + H+  (cytosol)
   Genes: WP_078921603.1 or WP_078922397.1

70. Phosphopantothenate-cysteine ligase, EC 6.3.2.5
   D-4'-Phosphopantothenate + CTP + L-Cysteine -> N-((R)-4-Phosphopantothenoyl)-L-cysteine + CMP + H+ + Diphosphate  (cytosol)
   Genes: WP_078922823.1

71. Phosphopantothenoylcysteine decarboxylase, EC 4.1.1.36
   N-((R)-4-Phosphopantothenoyl)-L-cysteine + H+ -> CO2 + Pantetheine 4'-phosphate  (cytosol)
   Genes: WP_078922823.1

72. Pantetheine-phosphate adenylyltransferase, EC 2.7.7.3
   ATP + H+ + Pantetheine 4'-phosphate -> Dephospho-CoA + Diphosphate  (cytosol)
   Genes: WP_078920539.1

73. Dephospho-CoA kinase, EC 2.7.1.24
   ATP + Dephospho-CoA -> ADP + CoA + H+  (cytosol)
   Genes: WP_078923903.1

74. L-aspartate oxidase
   L-Aspartate + Ubiquinone-8 -> H+ + Iminoaspartate + Ubiquinol-8  (cytosol)
   Genes: WP_078921100.1

75. L-aspartate oxidase, EC 1.5.99
   L-Aspartate + Fumarate -> H+ + Iminoaspartate + Succinate  (cytosol)
   Genes: WP_078921100.1

76. L-aspartate oxidase, EC 1.4.3.16
   L-Aspartate + O2 -> H+ + Hydrogen peroxide + Iminoaspartate  (cytosol)
   Genes: WP_078921100.1

77. Biotin synthase (ala-L producing)
   L-Cysteine + Dethiobiotin -> L-Alanine + Biotin + 2 H+  (cytosol)
   Genes: WP_078923909.1

78. Biotin synthase, EC 2.8.1.6
   Dethiobiotin + 2 Sulfur <-> Biotin + Hydrogen sulfide  (cytosol)

79. Biotin synthase, EC 2.8.1.6
   S-Adenosyl-L-methionine + Dethiobiotin + Sulfur -> Biotin + 5'-Deoxyadenosine + H+ + L-Methionine  (cytosol)
   Genes: WP_078923909.1

80. Cyclic pyranopterin monophosphate synthase, EC 4.1.99.18
   GTP + H2O -> Cyclic pyranopterin monophosphate + Diphosphate  (cytosol)
   Genes: WP_078921090.1 and WP_078921925.1

81. Molybdopterin synthase
   Cyclic pyranopterin monophosphate + Cu2+ + 2 MoaD Protein with thiocarboxylate -> 5 H+ + 2 MoaD Protein with carboxylate + Molybdopterin  (cytosol)
   Genes: WP_078924323.1 and WP_078924324.1

82. Molybdopterin synthase sulfurylase
   ATP + H+ + MoaD Protein with carboxylate -> MoaD Protein with bound AMP + Diphosphate  (cytosol)
   Genes: WP_078921064.1

83. MoaD sulfuration (nadh, assumed)
   IscS with bound sulfur + MoaD Protein with bound AMP + NADH -> AMP + IscS sulfur acceptor protein + MoaD Protein with thiocarboxylate + NAD+  (cytosol)
   Genes: WP_078924276.1 and WP_078924323.1

84. ISC Cysteine desulfuration
   L-Cysteine + IscS sulfur acceptor protein -> L-Alanine + IscS with bound sulfur  (cytosol)
   Genes: WP_078924276.1

85. ISC [2Fe-2S] regeneration
   [2Fe-1S] desulfurated iron-sulfur cluster + IscS with bound sulfur + IscU scaffold protein -> 4 H+ + IscS sulfur acceptor protein + IscU with bound [2Fe-2S] cluster  (cytosol)
   Genes: WP_078924275.1 and WP_078924276.1

86. ISC [2Fe-2S] Synthesis II
   FADH2 + 2 Fe2+ + 2 IscS with bound sulfur + IscU with bound [2Fe-2S] cluster -> FAD + 6 H+ + 2 IscS sulfur acceptor protein + IscU with two bound [2Fe-2S] clusters  (cytosol)

87. ISC [4Fe-4S] Reduction
   FADH2 + 2 H+ + IscU with two bound [2Fe-2S] clusters -> FAD + IscU with bound [4Fe-4S] cluster  (cytosol)
   Genes: WP_078924275.1

88. ISC [4Fe-4S] Transfer
   4 H+ + IscU with bound [4Fe-4S] cluster -> [4Fe-4S] iron-sulfur cluster + IscU scaffold protein  (cytosol)
   Genes: WP_078924274.1 and WP_078924275.1

89. Lipoate synthase
   [4Fe-4S] iron-sulfur cluster + 2 S-Adenosyl-L-methionine + H+ + NAD+ + Octanoate (protein bound) -> [2Fe-2S] iron-sulfur cluster + 2 5'-Deoxyadenosine + 2 Fe2+ + Lipoate (protein bound) + 2 L-Methionine + NADH  (cytosol)
   Genes: WP_078920623.1

90. Biotin synthase
   [2Fe-2S] iron-sulfur cluster + S-Adenosyl-L-methionine + Dethiobiotin -> [2Fe-1S] desulfurated iron-sulfur cluster + Biotin + 5'-Deoxyadenosine + H+ + L-Methionine  (cytosol)
   Genes: WP_078923909.1

91. ISC [2Fe-2S] Transfer
   4 H+ + IscU with bound [2Fe-2S] cluster -> [2Fe-2S] iron-sulfur cluster + IscU scaffold protein  (cytosol)
   Genes: WP_078924274.1 and WP_078924275.1

92. Molybdopterin adenylyltransferase, EC 2.7.7.75
   ATP + H+ + Molybdopterin -> Adenylated molybdopterin + Diphosphate  (cytosol)
   Genes: WP_078923748.1

93. Bis-molybdenum cofactor synthase
   Molybdenum cofactor + Adenylated molybdopterin -> AMP + Bis-molybdenum cofactor + Cu2+  (cytosol)
   Genes: WP_078921901.1

94. Bis-molybdopterin guanine dinucleotide synthase (single GDP)
   Bis-molybdenum cofactor + GTP + H+ -> Bis-molybdopterin mono-guanine dinucleotide + Diphosphate  (cytosol)
   Genes: WP_078921426.1 or WP_078923612.1

95. Bis-molybdopterin guanine dinucleotide synthase
   Bis-molybdopterin mono-guanine dinucleotide + GTP + H+ -> Bis-molybdopterin guanine dinucleotide + Diphosphate  (cytosol)
   Genes: WP_078921426.1 or WP_078923612.1

96. Molybdenum cofactor synthase
   2 H+ + Molybdate + Adenylated molybdopterin -> AMP + Cu2+ + H2O + Molybdenum cofactor  (cytosol)
   Genes: WP_078921901.1

97. 3,4-Dihydroxy-2-butanone-4-phosphate synthase, EC 4.1.99.12
   D-Ribulose 5-phosphate -> 3,4-dihydroxy-2-butanone 4-phosphate + Formate + H+  (cytosol)
   Genes: WP_078921719.1

98. 1-Deoxy-D-xylulose kinase, EC 2.7.1
   ATP + 1-deoxy-D-xylulose -> ADP + 1-deoxy-D-xylulose 5-phosphate + H+  (cytosol)
   Genes: WP_078923982.1

99. Erythrose 4-phosphate dehydrogenase, EC 1.2.1.72
   D-Erythrose 4-phosphate + H2O + NAD+ <-> 4-Phospho-D-erythronate + 2 H+ + NADH  (cytosol)
   Genes: WP_078922349.1 or WP_078922711.1

100. Erythronate 4-phosphate (4per) dehydrogenase, EC 1.1.1.290
   4-Phospho-D-erythronate + NAD+ <-> H+ + NADH + 2-Oxo-3-hydroxy-4-phosphobutanoate  (cytosol)

101. GDP diphosphokinase, EC 2.7.6.5
   ATP + GDP -> AMP + H+ + Guanosine 3',5'-bis(diphosphate)  (cytosol)
   Genes: WP_078921056.1 or WP_078923440.1

102. Guanosine-3',5'-bis(diphosphate) 3'-diphosphatase, EC 3.1.7.2
   H2O + Guanosine 3',5'-bis(diphosphate) -> GDP + Diphosphate  (cytosol)
   Genes: WP_078921056.1

103. GTP cyclohydrolase I, EC 3.5.4.16
   GTP + H2O -> 2-Amino-4-hydroxy-6-(erythro-1,2,3-trihydroxypropyl)dihydropteridine triphosphate + Formate + H+  (cytosol)
   Genes: WP_078920831.1

104. Dihydroneopterin triphosphate pyrophosphatase, EC 3.6.1.67
   2-Amino-4-hydroxy-6-(erythro-1,2,3-trihydroxypropyl)dihydropteridine triphosphate + H2O -> Dihydroneopterin monophosphate + H+ + Diphosphate  (cytosol)
   Genes: WP_078920703.1 or WP_078920881.1 or WP_078922375.1 or WP_078922973.1

105. Dihydroneopterin monophosphate dephosphorylase, EC 3.6.1.-
   Dihydroneopterin monophosphate + H2O -> Dihydroneopterin + Phosphate  (cytosol)
   Genes: WP_078920881.1 or WP_078922375.1 or WP_078922973.1

106. Dihydroneopterin aldolase reversible, EC 4.1.2.25
   Dihydroneopterin <-> 6-hydroxymethyl dihydropterin + Glycolaldehyde  (cytosol)
   Genes: WP_078920596.1 or WP_078922314.1

107. 6-hydroxymethyl-dihydropterin pyrophosphokinase, EC 2.7.6.3
   6-hydroxymethyl dihydropterin + ATP -> 6-hydroxymethyl-dihydropterin pyrophosphate + AMP + H+  (cytosol)
   Genes: WP_078920597.1 or WP_078921851.1

108. GTP diphosphokinase, EC 2.7.6.5
   ATP + GTP -> AMP + Guanosine 3'-diphosphate 5'-triphosphate + H+  (cytosol)
   Genes: WP_078923440.1

109. Guanosine 3'-diphosphate 5'-triphosphate 3'-diphosphatase, EC 3.1.7.2
   Guanosine 3'-diphosphate 5'-triphosphate + H2O -> GTP + Diphosphate  (cytosol)
   Genes: WP_078921056.1

110. Guanosine-5'-triphosphate,3'-diphosphate diphosphatase, EC 3.6.1.40
   Guanosine 3'-diphosphate 5'-triphosphate + H2O -> H+ + Phosphate + Guanosine 3',5'-bis(diphosphate)  (cytosol)
   Genes: WP_078921258.1

111. Hydroxymethylpyrimidine kinase (ATP), EC 2.7.1.49
   4-Amino-5-hydroxymethyl-2-methylpyrimidine + ATP -> 4-Amino-2-methyl-5-phosphomethylpyrimidine + ADP + H+  (cytosol)
   Genes: WP_078923782.1

112. Phosphomethylpyrimidine kinase, EC 2.7.4.7
   4-Amino-2-methyl-5-phosphomethylpyrimidine + ATP -> 2-Methyl-4-amino-5-hydroxymethylpyrimidine diphosphate + ADP  (cytosol)

113. 2-Methyl-4-amino-5-hydroxymethylpyrimidine diphosphatase
   2-Methyl-4-amino-5-hydroxymethylpyrimidine diphosphate + H2O -> 4-Amino-2-methyl-5-phosphomethylpyrimidine + H+ + Phosphate  (cytosol)
   Genes: WP_078921288.1

114. Lipoyl(octanoyl) transferase
   H+ + Octanoyl-ACP (n-C8:0ACP) -> Acyl carrier protein + Octanoate (protein bound)  (cytosol)
   Genes: WP_078921030.1

115. 3-methyl-2-oxobutanoate hydroxymethyltransferase, EC 2.1.2.11
   3-Methyl-2-oxobutanoate + H2O + 5,10-Methylenetetrahydrofolate -> 2-Dehydropantoate + 5,6,7,8-Tetrahydrofolate  (cytosol)
   Genes: WP_078921756.1

116. 2-dehydropantoate 2-reductase, EC 1.1.1.169
   2-Dehydropantoate + H+ + NADPH -> NADP+ + (R)-Pantoate  (cytosol)
   Genes: WP_078923617.1

117. NAD diphosphatase, EC 3.6.1.9
   H2O + NAD+ -> AMP + 2 H+ + NMN  (cytosol)
   Genes: WP_078923191.1

118. Nicotinamide-nucleotide adenylyltransferase, EC 2.7.7.18
   ATP + H+ + NMN -> NAD+ + Diphosphate  (cytosol)
   Genes: WP_078921224.1 or WP_078923131.1

119. NAD kinase, EC 2.7.1.23
   ATP + NAD+ -> ADP + H+ + NADP+  (cytosol)
   Genes: WP_078920681.1

120. NAD synthase (nh3), EC 6.3.1.5
   ATP + Deamino-NAD+ + Ammonium -> AMP + H+ + NAD+ + Diphosphate  (cytosol)
   Genes: WP_078922950.1

121. Naphthoate synthase, EC 4.1.3.36
   O-Succinylbenzoyl-CoA -> CoA + 1,4-Dihydroxy-2-naphthoate  (cytosol)
   Genes: WP_078922137.1

122. Ribosylnicotinamide kinase, EC 2.7.1.22
   ATP + N Ribosylnicotinamide C11H15N2O5 -> ADP + H+ + NMN  (cytosol)
   Genes: WP_078923520.1

123. Thiamine kinase, EC 2.7.1.89
   ATP + Thiamin -> ADP + H+ + Thiamin monophosphate  (cytosol)

Subsystem: Cofactor and Prosthetic Group Biosynthesis